DNA replication in Amnibacterium flavum

Class: Genetic information processing. Proteins placed by automatic annotation (unreviewed entries).

Member: ribonucleoside-diphosphate reductase (EC 1.17.4.1). Genes: nrdF (DDQ50_02435, A0A2V1HS16), DDQ50_02440 (A0A2V1HUQ2)
  a 2'-deoxyribonucleoside 5'-diphosphate + [thioredoxin]-disulfide + H2O = a ribonucleoside 5'-diphosphate + [thioredoxin]-dithiol [RHEA:23252]
